Organism: Homo sapiens
Evidence: text mining, prediction, high-throughput screens or automatic expansion of pathway diagrams; not curated as such by hand

Text-mined or predicted regulation:
1. Transcription factors without a cited paper, each regulates transcription of [this gene product]: CTCF, FOXA1, GATA3, TP53 [PAZAR, DoRothEA confidence D]

Intercellular roles and location: ecm, extracellular, intracellular, secreted

Target: LEG1
Identifier: Q6P5S2
Protein name: Protein LEG1 homolog